A KEGG organism pathway
Organism: Vigna radiata (mung bean) (Eukaryotes > Plants > Eudicots > Pea family)
Projected from a reference pathway through KEGG orthologs, so not all of it need apply to this organism.

[Interactions and regulation (reference wiring, genes placed by orthology)]
* 106771906 [ATR] phosphorylates 106756419 [FANCM].
* 106756419 [FANCM] binds 106761741 [APITD1].
* 106752755 [TELO2] activates 106771906 [ATR].
* The complex of 106759660 [BLM]/106776171 [BLM] + 106767259 [RMI1] + 106755836 [RMI2] + 106778290 [TOP3]/106779645 [TOP3] binds 106756419 [FANCM] and 106762300 [RFA1] group (106762300 [RFA1], 106765514 [RFA1], 106778052 [RFA1], 106764059 [RFA2], 106767348 [RFA2], 106757309 [RPA3], 106771438 [RPA3]).
* 106764640 [BRIP1] binds 106779926 [BRCA2].
* 106764640 [BRIP1] activates the complex of 106762345 [MLH1] + 106769770 [PMS2].
* 106779926 [BRCA2] activates 106770998 [RAD51L2].
* 106779926 [BRCA2] activates 106767247 [RAD51].
* 106759536 [FAN1] activates the complex of 106762345 [MLH1] + 106769770 [PMS2].

[Genes]
* 106771906: serine/threonine-protein kinase ATR [K06640; EC 2.7.11.1]
* 106756419: DEAD-box ATP-dependent RNA helicase FANCM-like [K10896]
* 106761741: protein MHF1 homolog [K11511]
* 106752755: telomere length regulation protein TEL2 homolog isoform X1 [K11137]
* 106775958: WD repeat-containing protein 48 [K15361]
* 106775995: WD repeat-containing protein 48 [K15361]
* 106779926: protein BREAST CANCER SUSCEPTIBILITY 2 homolog [K08775]
* 106770998: DNA repair protein RAD51 homolog 3 [K10870]
* 106767247: DNA repair protein RAD51 homolog [K04482]
* 106764640: Fanconi anemia group J protein homolog isoform X1 [K15362; EC 5.6.2.3]
* 106759536: fanconi-associated nuclease 1 homolog [K15363; EC 3.1.21.-, 3.1.4.1]
* 106762345: DNA mismatch repair protein MLH1 isoform X4 [K08734]
* 106769770: DNA mismatch repair protein PMS1 isoform X2 [K10858]
* 106777670: DNA repair protein REV1 isoform X1 [K03515; EC 2.7.7.-]
* 106775953: DNA polymerase zeta catalytic subunit isoform X2 [K02350; EC 2.7.7.7]
* 106765828: DNA polymerase eta isoform X1 [K03509; EC 2.7.7.7]
* 106776979: DNA polymerase kappa [K03511; EC 2.7.7.7]
* 106767259: recQ-mediated genome instability protein 1 isoform X1 [K10990]
* 106755836: recQ-mediated genome instability protein 2 [K15365]
* 106778290: DNA topoisomerase 3-beta isoform X1 [K03165; EC 5.6.2.1]
* 106779645: DNA topoisomerase 3-alpha isoform X1 [K03165; EC 5.6.2.1]
* 106759660: ATP-dependent DNA helicase Q-like 3 isoform X1 [K10901; EC 5.6.2.4]
* 106776171: ATP-dependent DNA helicase Q-like 4A [K10901; EC 5.6.2.4]
* 106762300: replication protein [K07466]
* 106765514: replication protein [K07466]
* 106778052: replication protein [K07466]
* 106764059: replication protein [K10739]
* 106767348: replication protein [K10739]
* 106757309: replication protein [K10740]
* 106771438: replication protein [K10740]
* 106762581: crossover junction endonuclease MUS81 isoform X1 [K08991; EC 3.1.22.-]
* 106773647: crossover junction endonuclease EME1B [K10882; EC 3.1.22.-]
* 106778081: DNA repair endonuclease UVH1 isoform X2 [K10848; EC 3.1.-.-]
* 106770909: DNA excision repair protein ERCC-1 isoform X1 [K10849]
* 106752489: structure-specific endonuclease subunit SLX1 homolog 1 isoform X1 [K15078; EC 3.6.1.-]
* 106779672: structure-specific endonuclease subunit slx1 [K15078; EC 3.6.1.-]

This pathway is Fanconi anemia pathway - Vigna radiata (mung bean).
KEGG pathway vra03460
Class: Genetic Information Processing > Replication and repair
